# One carbon pool by folate - Cryobacterium sp. LW097
KEGG pathway cry00670
Organism: Cryobacterium sp. LW097 (Prokaryotes > Bacteria > Actinomycetota > Cryobacterium)
Projected from a reference pathway through KEGG orthologs, so not all of it need apply to this organism.
Class: Metabolism > Metabolism of cofactors and vitamins

[C1-unit interconversion, prokaryotes (module M00140, partly present)]
1. Tetrahydrofolate <=> 5,10-Methylenetetrahydrofolate. 5,10-Methylenetetrahydrofolate + Glycine + H2O <=> Tetrahydrofolate + L-Serine (R00945, EC 2.1.2.1). Catalysed by glycine hydroxymethyltransferase: B7495_13805.
2. 5,10-Methylenetetrahydrofolate <=> 5,10-Methenyltetrahydrofolate. 5,10-Methylenetetrahydrofolate + NADP+ <=> 5,10-Methenyltetrahydrofolate + NADPH (R01220, EC 1.5.1.5). Catalysed by methylenetetrahydrofolate dehydrogenase (NADP+) / methenyltetrahydrofolate cyclohydrolase: B7495_13800.
3. 5,10-Methenyltetrahydrofolate <=> 10-Formyltetrahydrofolate. 5,10-Methenyltetrahydrofolate + H2O <=> 10-Formyltetrahydrofolate + H+ (R01655, EC 3.5.4.9). Catalysed by methylenetetrahydrofolate dehydrogenase (NADP+) / methenyltetrahydrofolate cyclohydrolase: B7495_13800.
4. 10-Formyltetrahydrofolate <=> Tetrahydrofolate. Reaction R00943. No gene is listed for this step.

[Methionine degradation (module M00035, partly present)]
1. L-Methionine => S-Adenosyl-L-methionine. Orthophosphate + Diphosphate + S-Adenosyl-L-methionine <=> ATP + L-Methionine + H2O (R00177, EC 2.5.1.6). Catalysed by S-adenosylmethionine synthetase: B7495_09010.
2. S-Adenosyl-L-methionine => S-Adenosyl-L-homocysteine. S-Adenosyl-L-methionine + DNA cytosine <=> S-Adenosyl-L-homocysteine + 5-Methylcytosine in DNA (R04858, EC 2.1.1.37). Catalysed by DNA (cytosine-5)-methyltransferase 1: B7495_12670, B7495_17985.
3. S-Adenosyl-L-homocysteine => L-Homocysteine. Reaction R00192. No gene is listed for this step.
4. L-Serine + L-Homocysteine => L-Cystathionine. L-Serine + L-Homocysteine <=> L-Cystathionine + H2O (R01290, EC 4.2.1.22). Catalysed by cystathionine beta-synthase: B7495_01645.

[Further reactions]
  Betaine aldehyde => Betaine. Betaine aldehyde + NAD+ + H2O <=> Betaine + NADH + 2 H+ (R02565, EC 1.2.1.8). Catalysed by betaine-aldehyde dehydrogenase: B7495_04180, B7495_16655.
  Betaine aldehyde => Betaine. Betaine aldehyde + NADP+ + H2O <=> Betaine + NADPH + 2 H+ (R02566, EC 1.2.1.8). Catalysed by betaine-aldehyde dehydrogenase: B7495_04180, B7495_16655.
  Tetrahydrofolate <=> 5,10-Methylenetetrahydrofolate. [Protein]-S8-aminomethyldihydrolipoyllysine + Tetrahydrofolate <=> Dihydrolipoylprotein + 5,10-Methylenetetrahydrofolate + Ammonia (R04125, EC 2.1.2.10). Catalysed by glycine cleavage system T protein (aminomethyltransferase): gcvT (B7495_05015).
  5,10-Methylenetetrahydrofolate <=> Dihydrofolate. dUMP + 5,10-Methylenetetrahydrofolate <=> Dihydrofolate + dTMP (R02101, EC 2.1.1.45). Catalysed by thymidylate synthase: B7495_06805.
  Dihydrofolate <=> Tetrahydrofolate. Tetrahydrofolate + NAD+ <=> Dihydrofolate + NADH + H+ (R00936, EC 1.5.1.3). Catalysed by dihydrofolate reductase: B7495_06800.
  Dihydrofolate <=> Tetrahydrofolate. Tetrahydrofolate + NADP+ <=> Dihydrofolate + NADPH + H+ (R00939, EC 1.5.1.3). Catalysed by dihydrofolate reductase: B7495_06800.
  5,10-Methylenetetrahydrofolate => 5-Methyltetrahydrofolate. 5-Methyltetrahydrofolate + NAD+ <=> 5,10-Methylenetetrahydrofolate + NADH + H+ (R07168, EC 1.5.1.54). Catalysed by methylenetetrahydrofolate reductase (NADH): B7495_05720.
  5,10-Methenyltetrahydrofolate => Folinic acid. Folinic acid <=> 5,10-Methenyltetrahydrofolate + H2O (R02300, EC 2.1.2.10). Catalysed by glycine cleavage system T protein (aminomethyltransferase): gcvT.
  Folinic acid => 5,10-Methenyltetrahydrofolate. ATP + Folinic acid + H+ <=> ADP + Orthophosphate + 5,10-Methenyltetrahydrofolate (R02301, EC 6.3.3.2). Catalysed by 5-formyltetrahydrofolate cyclo-ligase: B7495_13295.
  5,10-Methenyltetrahydrofolate => Tetrahydrofolate. 5'-Phosphoribosylglycinamide + 5,10-Methenyltetrahydrofolate + H2O <=> 5'-Phosphoribosyl-N-formylglycinamide + Tetrahydrofolate (R04326, EC 2.1.2.2). Catalysed by phosphoribosylglycinamide formyltransferase 1: B7495_13935.
  10-Formyltetrahydrofolate => Tetrahydrofolate. 10-Formyltetrahydrofolate + H2O <=> Formate + Tetrahydrofolate (R00944, EC 3.5.1.10). Catalysed by formyltetrahydrofolate deformylase: purU (B7495_13850).
  10-Formyltetrahydrofolate <=> Tetrahydrofolate. 10-Formyltetrahydrofolate + 5'-Phosphoribosylglycinamide <=> Tetrahydrofolate + 5'-Phosphoribosyl-N-formylglycinamide (R04325, EC 2.1.2.2). Catalysed by phosphoribosylglycinamide formyltransferase 1: B7495_13935.
  10-Formyltetrahydrofolate <=> Tetrahydrofolate. 10-Formyltetrahydrofolate + 1-(5'-Phosphoribosyl)-5-amino-4-imidazolecarboxamide <=> Tetrahydrofolate + 1-(5'-Phosphoribosyl)-5-formamido-4-imidazolecarboxamide (R04560, EC 2.1.2.3). Catalysed by phosphoribosylaminoimidazolecarboxamide formyltransferase / IMP cyclohydrolase: B7495_13930.
  Folate => Tetrahydrofolate. Tetrahydrofolate + 2 NAD+ <=> Folate + 2 NADH + 2 H+ (R00937, EC 1.5.1.3). Catalysed by dihydrofolate reductase: B7495_06800.
  Folate => Tetrahydrofolate. Tetrahydrofolate + 2 NADP+ <=> Folate + 2 NADPH + 2 H+ (R00940, EC 1.5.1.3). Catalysed by dihydrofolate reductase: B7495_06800.
  Folate <=> Dihydrofolate. Dihydrofolate + NAD+ <=> Folate + NADH + H+ (R02235, EC 1.5.1.3). Catalysed by dihydrofolate reductase: B7495_06800.
  Folate <=> Dihydrofolate. Dihydrofolate + NADP+ <=> Folate + NADPH + H+ (R02236, EC 1.5.1.3). Catalysed by dihydrofolate reductase: B7495_06800.

[Other genes on the map]
  gcvP (B7495_05025): glycine dehydrogenase (aminomethyl-transferring) [K00281; EC 1.4.4.2]
  lpdA (B7495_08320): dihydrolipoyl dehydrogenase [K00382; EC 1.8.1.4]
  gcvH (B7495_05020): glycine cleavage system protein H [K02437]

[Modules complete in this genome]
  Glycine cleavage system (M00621)
